EMBL GEMs Paenibacillus algorifonticola XJ259: Murein Biosynthesis
Organism: Paenibacillus algorifonticola XJ259
8 reactions and 7 genes.
The model file names no subsystems; reactions are grouped by the subsystem or pathway that their identifiers have in BiGG, VMH, KEGG or MetaCyc, so a group may be only a fragment of its pathway.

1. N-Acetylneuraminate pyruvate-lyase (ACNPLYS), EC 2.5.1.56
   N-Acetyl-D-mannosamine + H2O + Phosphoenolpyruvate -> N-Acetylneuraminate + Phosphate  (cytosol)
   Genes: WP_046229706.1

2. Murein D,D-carboxypeptidase (murein5p3p) (periplasm) (MDDCP5pp), EC 3.4.16.4
   H2O + Two linked disacharide pentapeptide and tripeptide murein units (uncrosslinked, middle of chain) -> D-Alanine + Two linked disacharide tetrapeptide and tripeptide murein units (uncrosslinked, middle of chain)  (periplasm)
   Genes: WP_046230964.1 or WP_046234183.1

3. Murein polymerizing transglycosylase (MPTG)
   2 Undecaprenyl-diphospho-N-acetylmuramoyl-(N-acetylglucosamine)-L-ala-D-glu-meso-2,6-diaminopimeloyl-D-ala-D-ala [cytosol] -> 2 H+ [cytosol] + 2 Undecaprenyl diphosphate [cytosol] + Two linked disacharide pentapeptide murein units (uncrosslinked, middle of chain) [periplasm]
   Genes: WP_046230409.1 or WP_052736834.1

4. Murein crosslinking transpeptidase 1A:(A2pm->D-ala) (periplasm) (MCTP1App)
   Two linked disacharide pentapeptide murein units (uncrosslinked, middle of chain) -> D-Alanine + Two disacharide linked murein units, pentapeptide crosslinked tetrapeptide (A2pm->D-ala) (middle of chain)  (periplasm)
   Genes: WP_052737345.1 or WP_082110607.1

5. Murein D,D-carboxypeptidase (murein5px4p) (periplasm) (MDDCP1pp), EC 3.4.16.4
   H2O + Two disacharide linked murein units, pentapeptide crosslinked tetrapeptide (A2pm->D-ala) (middle of chain) -> D-Alanine + Two disacharide linked murein units, tetrapeptide corsslinked tetrapeptide (A2pm->D-ala) (middle of chain)  (periplasm)
   Genes: WP_046230964.1 or WP_046234183.1

6. Murein crosslinking transpeptidase 1B:(A2pm->A2pm) (periplasm) (MCTP1Bpp)
   Two linked disacharide pentapeptide murein units (uncrosslinked, middle of chain) -> D-Alanyl-D-alanine + Two disacharide linked murein units, pentapeptide corsslinked tripeptide (A2pm->A2pm) (middle of chain)  (periplasm)
   Genes: WP_052737345.1

7. Murein D,D-carboxypeptidase (murein5p5p) (periplasm) (MDDCP3pp), EC 3.4.16.4
   H2O + Two linked disacharide pentapeptide murein units (uncrosslinked, middle of chain) -> D-Alanine + Two linked disacharide pentapeptide and tetrapeptide murein units (uncrosslinked, middle of chain)  (periplasm)
   Genes: WP_046230964.1 or WP_046234183.1

8. Murein D,D-carboxypeptidase (murein5p4p) (periplasm) (MDDCP4pp), EC 3.4.16.4
   H2O + Two linked disacharide pentapeptide and tetrapeptide murein units (uncrosslinked, middle of chain) -> D-Alanine + Two linked disacharide tetrapeptide murein units (uncrosslinked, middle of chain)  (periplasm)
   Genes: WP_046230964.1 or WP_046234183.1

Genes: WP_046229706.1, WP_052737345.1, WP_082110607.1, WP_046230964.1, WP_046234183.1, WP_046230409.1, WP_052736834.1